Eeig1
Organism: Mus musculus (translated from human by orthology)
Evidence: text mining, prediction, high-throughput screens or automatic expansion of pathway diagrams; not curated as such by hand
Identifier: Q78T81
Protein name: Early estrogen-induced gene 1 protein

Text-mined or predicted regulation:
1. Transcription factors without a cited paper, each regulates transcription of Eeig1: Ascl1, Atf3, Atf4, Atf7, Bcl6, Bhlhe22, Bhlhe40, Elf1, Esrra, Fosl2, Foxm1, Gm28047, Grhl2, Hbp1, Ikzf1, Jun, Jund, Kdm5b, Klf4, Klf5, Klf6, Klf9, Maf, Max, Maz, Mbd1, Mbd3, Mnt, Mxi1, Myb, Myc, Mycn, Ncoa2, Neurod1, Nfe2l2, Nfic, Nfya, Nr1h2, Nr2f1, Nr2f2, Nr2f6, Nrf1, Pgr, Pknox1, Rbpj, Rxra, Smad3, Snai2, Sox13, Sp1, Srebf2, Tbp, Tcf12, Tcf7l2, Terf1, Terf2, Tfap4, Twist1, Usf1, Usf2, Zc3h8, Zeb1, Zeb2, Zfp384, Zhx1, Zkscan1 [ReMap, DoRothEA confidence D]; Cebpa, Ctcf, E2f1, E2f4, Ets1, Fos, Foxa1, Gata2, Gata3, Stat1 [PAZAR, DoRothEA confidence D]; Cebpb, Tcf4 [ENCODE-proximal]; Ebf1, Sox9 [HOCOMOCO, ReMap, DoRothEA confidence C]; Egr1 [JASPAR, PAZAR, DoRothEA confidence C]; Hnf4a, Mitf, Tfap2c, Znf263 [PAZAR, ReMap, DoRothEA confidence B]; Tgif2 [ARACNe-GTEx, ReMap, DoRothEA confidence C]